S-adenosyl-L-methionine biosynthesis in Secundilactobacillus collinoides

Class: Amino-acid biosynthesis. Proteins placed by automatic annotation (unreviewed entries).

Sub-pathway: S-adenosyl-L-methionine from L-methionine
Step 1 of 1: methionine adenosyltransferase (EC 2.5.1.6). Genes: metK (TY91_10740, A0A166GJF7)
  L-methionine + ATP + H2O = S-adenosyl-L-methionine + phosphate + diphosphate [RHEA:21080]
